MapMan bin: Photosynthesis > calvin cycle > ribulose-1,5-bisphosphat carboxylase/oxygenase (RuBisCo) activity > RuBisCo assembly > auxiliary co-chaperone (CPN20)
Species: Marchantia polymorpha
Database: MapMan bin assignment (PLAZA 5.0)
Identifier: 1.2.1.2.2
Parent bin: Photosynthesis > calvin cycle > ribulose-1,5-bisphosphat carboxylase/oxygenase (RuBisCo) activity > RuBisCo assembly

Genes assigned to this bin (1):
- Mapoly0014s0158
